Organism: Zygosaccharomyces rouxii. Proteins placed by automatic annotation (unreviewed entries).

Sub-pathway: L-glutamate 5-semialdehyde from L-glutamate
Step 2 of 2: glutamate-5-semialdehyde dehydrogenase (EC 1.2.1.41). Genes: ZYRO0D05148g (C5DVA5)
  L-glutamate 5-semialdehyde + phosphate + NADP(+) = L-glutamyl 5-phosphate + NADPH + H(+) [RHEA:19541]

Sub-pathway: L-glutamate 5-semialdehyde from L-ornithine
Step 1 of 1: ornithine aminotransferase (EC 2.6.1.13). Genes: ZYRO0B14058g (C5DS57)
  a 2-oxocarboxylate + L-ornithine = L-glutamate 5-semialdehyde + an L-alpha-amino acid [RHEA:13877]

Sub-pathway: L-proline from L-glutamate 5-semialdehyde
Step 1 of 1: pyrroline-5-carboxylate reductase (EC 1.5.1.2). Genes: ZYRO0D01782g (C5DUV8)
  L-proline + NADP(+) = (S)-1-pyrroline-5-carboxylate + NADPH + 2 H(+) [RHEA:14109]

Pathway: L-proline biosynthesis (amino-acid biosynthesis) in Zygosaccharomyces rouxii.
